TCA cycle in Malaciobacter mytili LMG 24559

Genome GCF_003346775.1 (Campylobacterota); 13 of 16 orthologous groups present.

- GltA, Citrate synthase (COG0372; EC 2.3.3.16): AMYT_RS11670 (WP_114842698.1, 428 aa), AMYT_RS11890 (WP_114842741.1, 382 aa)
- AcnA, Aconitase A (COG1048; EC 4.2.1.3): AMYT_RS11895 (WP_114842742.1, 864 aa)
- AcnB, Aconitase B (COG1049; EC 4.2.1.3): AMYT_RS06030 (WP_114841652.1, 857 aa)
- IcdM, Isocitrate dehydrogenase (COG2838; EC 1.1.1.42): AMYT_RS08465 (WP_114842116.1, 736 aa)
- LeuB, Isocitrate dehydrogenase (COG0473; EC 1.1.1.42): AMYT_RS06360 (WP_114841717.1, 355 aa)
- SucD, Succinyl-CoA synthetase, alpha subunit (COG0074; EC 6.2.1.5): AMYT_RS11790 (WP_114842721.1, 291 aa)
- SucC, Succinyl-CoA synthetase, beta subunit (COG0045; EC 6.2.1.5): AMYT_RS11785 (WP_114842720.1, 388 aa)
- SdhA, Succinate dehydrogenase, flavoprotein subunit (COG1053; EC 1.3.5.1): AMYT_RS00310 (WP_114840586.1, 533 aa), AMYT_RS02575 (WP_228197883.1, 519 aa), AMYT_RS11720 (WP_114842708.1, 661 aa), AMYT_RS12595 (WP_114842874.1, 660 aa)
- SdhB/FrdB, Succinate dehydrogenase, Fe-S protein subunit (COG0479; EC 1.3.5.1): AMYT_RS00315 (WP_114840587.1, 246 aa), AMYT_RS10100 (WP_114842412.1, 364 aa), AMYT_RS11725 (WP_114842709.1, 243 aa), AMYT_RS12590 (WP_114842873.1, 238 aa)
- TtdA, Fumarate hydratase class I, N-terminal domain (COG1951; EC 4.2.1.2): AMYT_RS06835 (WP_114841806.1, 496 aa)
- FumA, Fumarate hydratase class I, C-terminal domain (COG1838; EC 4.2.1.2): AMYT_RS06835 (WP_114841806.1, 496 aa)
- FumC, Fumarase hydratase, class II (COG0114; EC 4.2.1.2): AMYT_RS06825 (WP_114841804.1, 465 aa)
- Mdh, Malate dehydrogenase (COG0039; EC 1.1.1.37): AMYT_RS09005 (WP_114842218.1, 313 aa)
Not found in this genome: Icd (COG0538), SucA (COG0567), AllD (COG2055)
